Aromatic amino acid biosynthesis in Candidatus Saccharibacteria bacterium oral taxon 955 PM004

Genome GCA_005697055.1 (Other_Bacteria); 1 of 23 orthologous groups present.

- PheA2, Prephenate dehydratase (COG0077; EC 4.2.1.51): FBF33_00420 (QCT39556.1, 271 aa)
  prephenate + H(+) = 3-phenylpyruvate + CO2 + H2O
Not found in this genome: AroGA (COG2876), AroG1 (COG0722), AroG2 (COG3200), AroB (COG0337), AroD (COG0710), AroQ (COG0757), AroE (COG0169), AroK (COG0703), AroK2 (COG1685), AroA (COG0128), AroC (COG0082), PheA (COG1605), AroH (COG4401), TyrA (COG0287), TrpE (COG0147), PabA (COG0512), TrpD (COG0547), TrpF (COG0135), TrpC (COG0134), TrpA (COG0159), TrpB (COG0133), TrpB2 (COG1350)
